Amino acid metabolism > biosynthesis > aspartate family > aspartate-derived amino acids > methionine > S-methylmethionine cycle > methionine S-methyltransferase
Actinidia chinensis, MapMan bin assignment (PLAZA 5.0)

Identifier: 4.1.2.2.6.3.2
Parent bin: Amino acid metabolism > biosynthesis > aspartate family > aspartate-derived amino acids > methionine > S-methylmethionine cycle

Genes assigned to this bin (4):
- Actinidia01643
- Actinidia11733
- Actinidia25324
- Actinidia00145
